MapMan bin: Carbohydrate metabolism > mannose metabolism > phosphomannose isomerase (PMI)
Species: Lotus japonicus
Database: MapMan bin assignment (MapMan store resource 543)
Identifier: 3.6.1
Parent bin: Carbohydrate metabolism > mannose metabolism

Genes assigned to this bin (1):
- lotjagi1g1v0549400
